# Amino acid metabolism > biosynthesis > shikimate family > tryptophan > tryptophan synthase heterodimer

Organism: Cenchrus purpureus
Source: MapMan bin assignment (PLAZA 5.0)

Amino acid metabolism > biosynthesis > shikimate family > tryptophan > tryptophan synthase heterodimer > subunit alpha (24):
- GWHGAORA009520
- GWHGAORA009569
- GWHGAORA020016
- GWHGAORA020019
- GWHGAORA020020
- GWHGAORA020021
- GWHGAORA020022
- GWHGAORA020023
- GWHGAORA020025
- GWHGAORA020026
- GWHGAORA020027
- GWHGAORA020028
- GWHGAORA020029
- GWHGAORA020030
- GWHGAORA020031
- GWHGAORA020032
- GWHGAORA020033
- GWHGAORA020034
- GWHGAORA020035
- GWHGAORA046875
- GWHGAORA050562
- GWHGAORA050563
- GWHGAORA050564
- GWHGAORA050565

Amino acid metabolism > biosynthesis > shikimate family > tryptophan > tryptophan synthase heterodimer > subunit beta (3):
- GWHGAORA013280
- GWHGAORA013245
- GWHGAORA035718

Identifier: 4.1.5.3.5
Parent bin: Amino acid metabolism > biosynthesis > shikimate family > tryptophan
Child terms with annotated genes: Amino acid metabolism > biosynthesis > shikimate family > tryptophan > tryptophan synthase heterodimer > subunit alpha (24); Amino acid metabolism > biosynthesis > shikimate family > tryptophan > tryptophan synthase heterodimer > subunit beta (3)
